Tricarboxylic acid cycle in Companilactobacillus kimchiensis

Class: Carbohydrate metabolism. Proteins placed by automatic annotation (unreviewed entries).

Sub-pathway: (S)-malate from fumarate
Step 1 of 1: fumarate hydratase (EC 4.2.1.2). Genes: fumC (IV57_GL001158, A0A0R2LGK8)
  (S)-malate = fumarate + H2O [RHEA:12460]
